Organism: Canis familiaris

Inferred computationally, by protein orthology, from the curated human pathway; names of forms and residue numbers follow that pathway's proteins.

Steps (the source gives no order):

Step 1. ALOX12:Fe2+ oxidises DPAn-6 to 14(S)-HDPAn-6
Equation: DPAn-6 + O2 => 14(S)-HDPAn-6
Compartment: cytosol
Enzyme or catalyst: ALOX12:Fe2+, arachidonate 12(S)-lipoxygenase activity (EC 1.13.11.31)
Where:
  DPAn-6 = (4Z,7Z,10Z,13Z,16Z)-docosapentaenoate
  14(S)-HDPAn-6 = (4Z,7Z,10Z,12E,14S,16Z)-14-hydroxydocosapentaenoate
  ALOX12:Fe2+ = complex of ALOX12, Fe2+
References, PMID: 23471029, 19324874, 19679107

Step 2. ALOX15 oxidises DPAn-6 to 17(S)-HDPAn-6 and 10(S),17(S)-diHDPAn-6
Equation: DPAn-6 + O2 => 17(S)-HDPAn-6, 10(S),17(S)-diHDPAn-6
Compartment: cytosol
Enzyme or catalyst: ALOX15, arachidonate 15-lipoxygenase activity (EC 1.13.11.33)
Where:
  17(S)-HDPAn-6, 10(S),17(S)-diHDPAn-6 = any of 10(S),17(S)-diHDPAn-6, 17(S)-HDPAn-6
  10(S),17(S)-diHDPAn-6 = 10(S),17(S)-dihydroxy-omega 6-docosapentaenoic acid
  17(S)-HDPAn-6 = (4Z,7Z,10Z,13Z,15E,17S)-17-hydroxydocosapentaenoic acid
References, PMID: 24571431, 23471029, 19324874, 19679107, 20364438

Genes (2): ALOX12, ALOX15

Pathway: Biosynthesis of DPAn-6 SPMs
Reactome R-CFA-9025106; GO: long-chain fatty acid biosynthetic process (GO:0042759)

Parent pathway: Biosynthesis of DPA-derived SPMs

References, PMID: 26546723, 19679107, 12391014, 20708099